EMBL GEMs Bacillus weihaiensis Alg07: Central Metabolism
Organism: Bacillus weihaiensis Alg07
3 reactions and 4 genes.
The model file names no subsystems; reactions are grouped by the subsystem or pathway that their identifiers have in BiGG, VMH, KEGG or MetaCyc, so a group may be only a fragment of its pathway.

reaction | equation | compartment | EC | gene rule | PMID
INS2D: Inositol 2-dehydrogenase | Myo-Inositol + NAD+ -> H+ + NADH + 2-Inosose | cytosol | 1.1.1.18 | WP_072581069.1 | -
OCOAT1: 3-oxoacid CoA-transferase (Succinyl-CoA: acetoacetate) | Acetoacetate + Succinyl-CoA -> Acetoacetyl-CoA + Succinate | cytosol | 2.8.3.5 | WP_072578810.1 and WP_072578811.1 | -
PPDK: Pyruvate,phosphate dikinase. | ATP + Phosphate + Pyruvate -> AMP + H+ + Phosphoenolpyruvate + Diphosphate | cytosol | 2.7.9.1 | WP_072578415.1 | -

Genes: WP_072581069.1, WP_072578810.1, WP_072578811.1, WP_072578415.1